Glyoxylate cycle in Vibrio halioticoli NBRC 102217

Class: Carbohydrate metabolism. Proteins placed by automatic annotation (unreviewed entries).

Sub-pathway: (S)-malate from isocitrate
Step 2 of 2: malate synthase (EC 2.3.3.9). Genes: glcB (VHA01S_024_00250, V5FII0)
  glyoxylate + acetyl-CoA + H2O = (S)-malate + CoA + H(+) [RHEA:18181]
